Glycerolipid metabolism in Seriola dumerili

Class: Lipid metabolism. Proteins placed by automatic annotation (unreviewed entries).

Member: diacylglycerol kinase (ATP) (EC 2.7.1.107). Genes: ENSSDUG00000003368.1 (A0A3B4TEG4), ENSSDUG00000005284.1 (A0A3B4TMK2), ENSSDUG00000014267.1 (A0A3B4UM89), ENSSDUG00000015709.1 (A0A3B4UT77), DGKZ (A0A3B4VJ85)
  a 1,2-diacyl-sn-glycerol + ATP = a 1,2-diacyl-sn-glycero-3-phosphate + ADP + H(+) [RHEA:10272]
  1,2-di-(9Z-octadecenoyl)-sn-glycerol + ATP = 1,2-di-(9Z-octadecenoyl)-sn-glycero-3-phosphate + ADP + H(+) [RHEA:40327]
Member: diacylglycerol kinase (ATP) (EC 2.7.1.107); acylglycerol kinase (EC 2.7.1.94); ceramide kinase (EC 2.7.1.138). Genes: ENSSDUG00000000301.1 (A0A3B4T3E0)
  a 1,2-diacyl-sn-glycerol + ATP = a 1,2-diacyl-sn-glycero-3-phosphate + ADP + H(+) [RHEA:10272]
  1,2-di-(9Z-octadecenoyl)-sn-glycerol + ATP = 1,2-di-(9Z-octadecenoyl)-sn-glycero-3-phosphate + ADP + H(+) [RHEA:40327]
  a monoacylglycerol + ATP = a monoacyl-sn-glycero-3-phosphate + ADP + H(+) [RHEA:19293]
  a 1-acyl-sn-glycerol + ATP = a 1-acyl-sn-glycero-3-phosphate + ADP + H(+) [RHEA:33747]
  1-(5Z,8Z,11Z,14Z-eicosatetraenoyl)-sn-glycerol + ATP = 1-(5Z,8Z,11Z,14Z-eicosatetraenoyl)-sn-glycero-3-phosphate + ADP + H(+) [RHEA:43328]
  1-(9Z-octadecenoyl)-sn-glycerol + ATP = 1-(9Z-octadecenoyl)-sn-glycero-3-phosphate + ADP + H(+) [RHEA:41079]
  an N-acylsphing-4-enine + ATP = an N-acylsphing-4-enine 1-phosphate + ADP + H(+) [RHEA:17929]
  a 2-acylglycerol + ATP = a 2-acyl-sn-glycerol 3-phosphate + ADP + H(+) [RHEA:39847]
  1-hexadecanoyl-sn-glycerol + ATP = 1-hexadecanoyl-sn-glycero-3-phosphate + ADP + H(+) [RHEA:43308]
  N-(hexanoyl)sphing-4-enine + ATP = N-hexanoylsphing-4-enine 1-phosphate + ADP + H(+) [RHEA:43312]
  2-(5Z,8Z,11Z,14Z-eicosatetraenoyl)-glycerol + ATP = 2-(5Z,8Z,11Z,14Z-eicosatetraenoyl)-sn-glycero-3-phosphate + ADP + H(+) [RHEA:43316]
Member: diacylglycerol kinase (ATP) (EC 2.7.1.107); acylglycerol kinase (EC 2.7.1.94); ceramide kinase (EC 2.7.1.138). Genes: ENSSDUG00000000301.1 (A0A3B4T3S8)
  a 1,2-diacyl-sn-glycerol + ATP = a 1,2-diacyl-sn-glycero-3-phosphate + ADP + H(+) [RHEA:10272]
  1,2-di-(9Z-octadecenoyl)-sn-glycerol + ATP = 1,2-di-(9Z-octadecenoyl)-sn-glycero-3-phosphate + ADP + H(+) [RHEA:40327]
  a 2-acylglycerol + ATP = a 2-acyl-sn-glycerol 3-phosphate + ADP + H(+) [RHEA:39847]
  1-(9Z-octadecenoyl)-sn-glycerol + ATP = 1-(9Z-octadecenoyl)-sn-glycero-3-phosphate + ADP + H(+) [RHEA:41079]
  a 1-acyl-sn-glycerol + ATP = a 1-acyl-sn-glycero-3-phosphate + ADP + H(+) [RHEA:33747]
  1-(5Z,8Z,11Z,14Z-eicosatetraenoyl)-sn-glycerol + ATP = 1-(5Z,8Z,11Z,14Z-eicosatetraenoyl)-sn-glycero-3-phosphate + ADP + H(+) [RHEA:43328]
  1-hexadecanoyl-sn-glycerol + ATP = 1-hexadecanoyl-sn-glycero-3-phosphate + ADP + H(+) [RHEA:43308]
  N-(hexanoyl)sphing-4-enine + ATP = N-hexanoylsphing-4-enine 1-phosphate + ADP + H(+) [RHEA:43312]
  2-(5Z,8Z,11Z,14Z-eicosatetraenoyl)-glycerol + ATP = 2-(5Z,8Z,11Z,14Z-eicosatetraenoyl)-sn-glycero-3-phosphate + ADP + H(+) [RHEA:43316]
  a monoacylglycerol + ATP = a monoacyl-sn-glycero-3-phosphate + ADP + H(+) [RHEA:19293]
  an N-acylsphing-4-enine + ATP = an N-acylsphing-4-enine 1-phosphate + ADP + H(+) [RHEA:17929]
Member: diacylglycerol kinase (ATP) (EC 2.7.1.107). Genes: ENSSDUG00000003399.1 (A0A3B4TEL9), ENSSDUG00000016053.1 (A0A3B4UUX4)
  a 1,2-diacyl-sn-glycerol + ATP = a 1,2-diacyl-sn-glycero-3-phosphate + ADP + H(+) [RHEA:10272]
  1,2-di-(9Z-octadecenoyl)-sn-glycerol + ATP = 1,2-di-(9Z-octadecenoyl)-sn-glycero-3-phosphate + ADP + H(+) [RHEA:40327]
  1-octadecanoyl-2-(5Z,8Z,11Z,14Z-eicosatetraenoyl)-sn-glycerol + ATP = 1-octadecanoyl-2-(5Z,8Z,11Z,14Z-eicosatetraenoyl)-sn-glycero-3-phosphate + ADP + H(+) [RHEA:40323]
  1,2-didecanoyl-sn-glycerol + ATP = 1,2-didecanoyl-sn-glycero-3-phosphate + ADP + H(+) [RHEA:43428]
Member: diacylglycerol O-acyltransferase (EC 2.3.1.20); retinol O-fatty-acyltransferase (EC 2.3.1.76). Genes: ENSSDUG00000013146.1 (A0A3B4UJW0)
  1,3-di-(9Z-octadecenoyl)-glycerol + (9Z)-octadecenoyl-CoA = 1,2,3-tri-(9Z-octadecenoyl)-glycerol + CoA [RHEA:38435]
  1,2-di-(9Z-octadecenoyl)-sn-glycerol + hexadecanoyl-CoA = 1,2-di-(9Z)-octadecenoyl-3-hexadecanoyl-sn-glycerol + CoA [RHEA:38163]
  1-O-(9Z-octadecyl)-3-(9Z-octadecenoyl)-glycerol + (9Z)-octadecenoyl-CoA = 1-O-(9Z-octadecenyl)-2,3-di-(9Z-octadecenoyl)glycerol + CoA [RHEA:55344]
  an acyl-CoA + a 1,2-diacyl-sn-glycerol = a triacyl-sn-glycerol + CoA [RHEA:10868]
  2-(9Z-octadecenoyl)-glycerol + (9Z)-octadecenoyl-CoA = 1,2-di-(9Z-octadecenoyl)-sn-glycerol + CoA [RHEA:37911]
  1-(9Z-octadecenoyl)-glycerol + (9Z)-octadecenoyl-CoA = 1,2-di-(9Z-octadecenoyl)-glycerol + CoA [RHEA:37915]
  2-(9Z-octadecenoyl)-glycerol + hexadecanoyl-CoA = 1-hexadecanoyl-2-(9Z-octadecenoyl)-sn-glycerol + CoA [RHEA:38071]
  1,2-di-(9Z-octadecenoyl)-glycerol + (9Z)-octadecenoate + H(+) = 1,2,3-tri-(9Z-octadecenoyl)-glycerol + H2O [RHEA:38379]
  hexadecan-1-ol + hexadecanoyl-CoA = hexadecyl hexadecanoate + CoA [RHEA:38167]
  1-octadecanoyl-2-(5Z,8Z,11Z,14Z-eicosatetraenoyl)-sn-glycerol + (9Z)-octadecenoyl-CoA = 1-octadecanoyl-2-(5Z,8Z,11Z,14Z)-eicosatetraenoyl-3-(9Z)-octadecenoyl-sn-glycerol + CoA [RHEA:38307]
  1-O-(9Z-octadecenyl)-glycerol + (9Z)-octadecenoyl-CoA = 1-O-(9Z-octadecyl)-3-(9Z-octadecenoyl)-glycerol + CoA [RHEA:55340]
  1,2-di-(9Z-octadecenoyl)-sn-glycerol + (9Z)-octadecenoyl-CoA = 1,2,3-tri-(9Z-octadecenoyl)-glycerol + CoA [RHEA:38219]
  all-trans-retinol + an acyl-CoA = an all-trans-retinyl ester + CoA [RHEA:11488]
  hexadecane-1,2-diol + hexadecanoyl-CoA = 2-hydroxyhexadecyl hexadecanoate + CoA [RHEA:38171]
  hexadecane-1,2-diol + 2 hexadecanoyl-CoA = 1,2-O,O-dihexadecanoyl-1,2-hexadecanediol + 2 CoA [RHEA:38211]
  13-cis-retinol + hexadecanoyl-CoA = 13-cis-retinyl hexadecanoate + CoA [RHEA:55296]
  all-trans-retinol + hexadecanoyl-CoA = all-trans-retinyl hexadecanoate + CoA [RHEA:38175]
  2,3-di-(9Z)-octadecenoyl-sn-glycerol + (9Z)-octadecenoyl-CoA = 1,2,3-tri-(9Z-octadecenoyl)-glycerol + CoA [RHEA:38439]
Member: diacylglycerol kinase (ATP) (EC 2.7.1.107). Genes: ENSSDUG00000013914.1 (A0A3B4UKB3), ENSSDUG00000014267.1 (A0A3B4ULX9)
  1,2-di-(9Z-octadecenoyl)-sn-glycerol + ATP = 1,2-di-(9Z-octadecenoyl)-sn-glycero-3-phosphate + ADP + H(+) [RHEA:40327]
  a 1,2-diacyl-sn-glycerol + ATP = a 1,2-diacyl-sn-glycero-3-phosphate + ADP + H(+) [RHEA:10272]
Member: diacylglycerol kinase (ATP) (EC 2.7.1.107); acylglycerol kinase (EC 2.7.1.94); ceramide kinase (EC 2.7.1.138). Genes: ENSSDUG00000000301.1 (A0A3B4T3K7)
  1,2-di-(9Z-octadecenoyl)-sn-glycerol + ATP = 1,2-di-(9Z-octadecenoyl)-sn-glycero-3-phosphate + ADP + H(+) [RHEA:40327]
  a 1,2-diacyl-sn-glycerol + ATP = a 1,2-diacyl-sn-glycero-3-phosphate + ADP + H(+) [RHEA:10272]
  a monoacylglycerol + ATP = a monoacyl-sn-glycero-3-phosphate + ADP + H(+) [RHEA:19293]
  a 1-acyl-sn-glycerol + ATP = a 1-acyl-sn-glycero-3-phosphate + ADP + H(+) [RHEA:33747]
  1-(5Z,8Z,11Z,14Z-eicosatetraenoyl)-sn-glycerol + ATP = 1-(5Z,8Z,11Z,14Z-eicosatetraenoyl)-sn-glycero-3-phosphate + ADP + H(+) [RHEA:43328]
  1-(9Z-octadecenoyl)-sn-glycerol + ATP = 1-(9Z-octadecenoyl)-sn-glycero-3-phosphate + ADP + H(+) [RHEA:41079]
  1-hexadecanoyl-sn-glycerol + ATP = 1-hexadecanoyl-sn-glycero-3-phosphate + ADP + H(+) [RHEA:43308]
  N-(hexanoyl)sphing-4-enine + ATP = N-hexanoylsphing-4-enine 1-phosphate + ADP + H(+) [RHEA:43312]
  2-(5Z,8Z,11Z,14Z-eicosatetraenoyl)-glycerol + ATP = 2-(5Z,8Z,11Z,14Z-eicosatetraenoyl)-sn-glycero-3-phosphate + ADP + H(+) [RHEA:43316]
  a 2-acylglycerol + ATP = a 2-acyl-sn-glycerol 3-phosphate + ADP + H(+) [RHEA:39847]
  an N-acylsphing-4-enine + ATP = an N-acylsphing-4-enine 1-phosphate + ADP + H(+) [RHEA:17929]
Member: diacylglycerol kinase (ATP) (EC 2.7.1.107). Genes: ENSSDUG00000001108.1 (A0A3B4T5V4), ENSSDUG00000015885.1 (A0A3B4UUB3)
  1,2-di-(9Z-octadecenoyl)-sn-glycerol + ATP = 1,2-di-(9Z-octadecenoyl)-sn-glycero-3-phosphate + ADP + H(+) [RHEA:40327]
  a 1,2-diacyl-sn-glycerol + ATP = a 1,2-diacyl-sn-glycero-3-phosphate + ADP + H(+) [RHEA:10272]
  1-octadecanoyl-2-(5Z,8Z,11Z,14Z-eicosatetraenoyl)-sn-glycerol + ATP = 1-octadecanoyl-2-(5Z,8Z,11Z,14Z-eicosatetraenoyl)-sn-glycero-3-phosphate + ADP + H(+) [RHEA:40323]
Member: diacylglycerol kinase (ATP) (EC 2.7.1.107). Genes: ENSSDUG00000000609.1 (A0A3B4T403), ENSSDUG00000016053.1 (A0A3B4UV09)
  1,2-di-(9Z-octadecenoyl)-sn-glycerol + ATP = 1,2-di-(9Z-octadecenoyl)-sn-glycero-3-phosphate + ADP + H(+) [RHEA:40327]
  a 1,2-diacyl-sn-glycerol + ATP = a 1,2-diacyl-sn-glycero-3-phosphate + ADP + H(+) [RHEA:10272]
  1-octadecanoyl-2-(5Z,8Z,11Z,14Z-eicosatetraenoyl)-sn-glycerol + ATP = 1-octadecanoyl-2-(5Z,8Z,11Z,14Z-eicosatetraenoyl)-sn-glycero-3-phosphate + ADP + H(+) [RHEA:40323]
  1,2-didecanoyl-sn-glycerol + ATP = 1,2-didecanoyl-sn-glycero-3-phosphate + ADP + H(+) [RHEA:43428]
Member: diacylglycerol kinase (ATP) (EC 2.7.1.107); alkylglycerol kinase (EC 2.7.1.93). Genes: ENSSDUG00000002116.1 (A0A3B4T9U7)
  1,2-di-(9Z-octadecenoyl)-sn-glycerol + ATP = 1,2-di-(9Z-octadecenoyl)-sn-glycero-3-phosphate + ADP + H(+) [RHEA:40327]
  a 1,2-diacyl-sn-glycerol + ATP = a 1,2-diacyl-sn-glycero-3-phosphate + ADP + H(+) [RHEA:10272]
  1-octadecanoyl-2-(5Z,8Z,11Z,14Z-eicosatetraenoyl)-sn-glycerol + ATP = 1-octadecanoyl-2-(5Z,8Z,11Z,14Z-eicosatetraenoyl)-sn-glycero-3-phosphate + ADP + H(+) [RHEA:40323]
  1,2-didecanoyl-sn-glycerol + ATP = 1,2-didecanoyl-sn-glycero-3-phosphate + ADP + H(+) [RHEA:43428]
  1-O-hexadecyl-sn-glycerol + ATP = 1-O-hexadecyl-sn-glycero-3-phosphate + ADP + H(+) [RHEA:41672]
  1-O-hexadecyl-2-acetyl-sn-glycerol + ATP = 1-O-hexadecyl-2-acetyl-sn-glycero-3-phosphate + ADP + H(+) [RHEA:41676]
  a 1-O-alkyl-sn-glycerol + ATP = a 1-O-alkyl-sn-glycero-3-phosphate + ADP + H(+) [RHEA:16937]
  1-O-alkyl-2-acyl-sn-glycerol + ATP = 1-O-alkyl-2-acyl-sn-glycero-3-phosphate + ADP + H(+) [RHEA:44072]
  1-O-hexadecyl-2-(5Z,8Z,11Z,14Z-eicosatetraenoyl)-sn-glycerol + ATP = 1-O-hexadecyl-2-(5Z,8Z,11Z,14Z-eicosatetraenoyl)-sn-glycero-3-phosphate + ADP + H(+) [RHEA:40403]
  1-hexadecanoyl-2-(9Z-octadecenoyl)-sn-glycerol + ATP = 1-hexadecanoyl-2-(9Z-octadecenoyl)-sn-glycero-3-phosphate + ADP + H(+) [RHEA:43416]
  1-O-hexadecyl-2-(9Z-octadecenoyl)-sn-glycerol + ATP = 1-O-hexadecyl-2-(9Z-octadecenoyl)-sn-glycero-3-phosphate + ADP + H(+) [RHEA:40407]
  1,2-dihexadecanoyl-sn-glycerol + ATP = 1,2-dihexadecanoyl-sn-glycero-3-phosphate + ADP + H(+) [RHEA:63324]
  2-(9Z-octadecenoyl)-glycerol + ATP = 2-(9Z-octadecenoyl)-sn-glycero-3-phosphate + ADP + H(+) [RHEA:63328]
Member: diacylglycerol kinase (ATP) (EC 2.7.1.107); alkylglycerol kinase (EC 2.7.1.93). Genes: ENSSDUG00000002116.1 (A0A3B4T9N4)
  1,2-di-(9Z-octadecenoyl)-sn-glycerol + ATP = 1,2-di-(9Z-octadecenoyl)-sn-glycero-3-phosphate + ADP + H(+) [RHEA:40327]
  a 1,2-diacyl-sn-glycerol + ATP = a 1,2-diacyl-sn-glycero-3-phosphate + ADP + H(+) [RHEA:10272]
  1-octadecanoyl-2-(5Z,8Z,11Z,14Z-eicosatetraenoyl)-sn-glycerol + ATP = 1-octadecanoyl-2-(5Z,8Z,11Z,14Z-eicosatetraenoyl)-sn-glycero-3-phosphate + ADP + H(+) [RHEA:40323]
  1,2-didecanoyl-sn-glycerol + ATP = 1,2-didecanoyl-sn-glycero-3-phosphate + ADP + H(+) [RHEA:43428]
  1-O-hexadecyl-2-acetyl-sn-glycerol + ATP = 1-O-hexadecyl-2-acetyl-sn-glycero-3-phosphate + ADP + H(+) [RHEA:41676]
  1-O-hexadecyl-sn-glycerol + ATP = 1-O-hexadecyl-sn-glycero-3-phosphate + ADP + H(+) [RHEA:41672]
  a 1-O-alkyl-sn-glycerol + ATP = a 1-O-alkyl-sn-glycero-3-phosphate + ADP + H(+) [RHEA:16937]
  1-O-alkyl-2-acyl-sn-glycerol + ATP = 1-O-alkyl-2-acyl-sn-glycero-3-phosphate + ADP + H(+) [RHEA:44072]
  1-O-hexadecyl-2-(9Z-octadecenoyl)-sn-glycerol + ATP = 1-O-hexadecyl-2-(9Z-octadecenoyl)-sn-glycero-3-phosphate + ADP + H(+) [RHEA:40407]
  1-O-hexadecyl-2-(5Z,8Z,11Z,14Z-eicosatetraenoyl)-sn-glycerol + ATP = 1-O-hexadecyl-2-(5Z,8Z,11Z,14Z-eicosatetraenoyl)-sn-glycero-3-phosphate + ADP + H(+) [RHEA:40403]
  1-hexadecanoyl-2-(9Z-octadecenoyl)-sn-glycerol + ATP = 1-hexadecanoyl-2-(9Z-octadecenoyl)-sn-glycero-3-phosphate + ADP + H(+) [RHEA:43416]
  1,2-dihexadecanoyl-sn-glycerol + ATP = 1,2-dihexadecanoyl-sn-glycero-3-phosphate + ADP + H(+) [RHEA:63324]
  2-(9Z-octadecenoyl)-glycerol + ATP = 2-(9Z-octadecenoyl)-sn-glycero-3-phosphate + ADP + H(+) [RHEA:63328]
Member: diacylglycerol kinase (ATP) (EC 2.7.1.107); alkylglycerol kinase (EC 2.7.1.93). Genes: ENSSDUG00000002116.1 (A0A3B4TA08)
  1,2-di-(9Z-octadecenoyl)-sn-glycerol + ATP = 1,2-di-(9Z-octadecenoyl)-sn-glycero-3-phosphate + ADP + H(+) [RHEA:40327]
  a 1,2-diacyl-sn-glycerol + ATP = a 1,2-diacyl-sn-glycero-3-phosphate + ADP + H(+) [RHEA:10272]
  1-octadecanoyl-2-(5Z,8Z,11Z,14Z-eicosatetraenoyl)-sn-glycerol + ATP = 1-octadecanoyl-2-(5Z,8Z,11Z,14Z-eicosatetraenoyl)-sn-glycero-3-phosphate + ADP + H(+) [RHEA:40323]
  1,2-didecanoyl-sn-glycerol + ATP = 1,2-didecanoyl-sn-glycero-3-phosphate + ADP + H(+) [RHEA:43428]
  1-O-hexadecyl-2-acetyl-sn-glycerol + ATP = 1-O-hexadecyl-2-acetyl-sn-glycero-3-phosphate + ADP + H(+) [RHEA:41676]
  1-O-alkyl-2-acyl-sn-glycerol + ATP = 1-O-alkyl-2-acyl-sn-glycero-3-phosphate + ADP + H(+) [RHEA:44072]
  a 1-O-alkyl-sn-glycerol + ATP = a 1-O-alkyl-sn-glycero-3-phosphate + ADP + H(+) [RHEA:16937]
  1-O-hexadecyl-sn-glycerol + ATP = 1-O-hexadecyl-sn-glycero-3-phosphate + ADP + H(+) [RHEA:41672]
  1-O-hexadecyl-2-(5Z,8Z,11Z,14Z-eicosatetraenoyl)-sn-glycerol + ATP = 1-O-hexadecyl-2-(5Z,8Z,11Z,14Z-eicosatetraenoyl)-sn-glycero-3-phosphate + ADP + H(+) [RHEA:40403]
  1-hexadecanoyl-2-(9Z-octadecenoyl)-sn-glycerol + ATP = 1-hexadecanoyl-2-(9Z-octadecenoyl)-sn-glycero-3-phosphate + ADP + H(+) [RHEA:43416]
  1-O-hexadecyl-2-(9Z-octadecenoyl)-sn-glycerol + ATP = 1-O-hexadecyl-2-(9Z-octadecenoyl)-sn-glycero-3-phosphate + ADP + H(+) [RHEA:40407]
  2-(9Z-octadecenoyl)-glycerol + ATP = 2-(9Z-octadecenoyl)-sn-glycero-3-phosphate + ADP + H(+) [RHEA:63328]
  1,2-dihexadecanoyl-sn-glycerol + ATP = 1,2-dihexadecanoyl-sn-glycero-3-phosphate + ADP + H(+) [RHEA:63324]
Member: diacylglycerol kinase (ATP) (EC 2.7.1.107). Genes: ENSSDUG00000003368.1 (A0A3B4TEH3)
  1,2-di-(9Z-octadecenoyl)-sn-glycerol + ATP = 1,2-di-(9Z-octadecenoyl)-sn-glycero-3-phosphate + ADP + H(+) [RHEA:40327]
  a 1,2-diacyl-sn-glycerol + ATP = a 1,2-diacyl-sn-glycero-3-phosphate + ADP + H(+) [RHEA:10272]
  1-octadecanoyl-2-(9Z,12Z)-octadecadienoyl-sn-glycerol + ATP = 1-octadecanoyl-2-(9Z,12Z-octadecadienoyl)-sn-glycero-3-phosphate + ADP + H(+) [RHEA:40339]
  1-eicosanoyl-2-(5Z,8Z,11Z,14Z)-eicosatetraenoyl-sn-glycerol + ATP = 1-eicosanoyl-2-(5Z,8Z,11Z,14Z)-eicosatetraenoyl-sn-glycero-3-phosphate + ADP + H(+) [RHEA:40331]
  1,2-di-(5Z,8Z,11Z,14Z)-eicosatetraenoyl-sn-glycerol + ATP = 1,2-di-(5Z,8Z,11Z,14Z)-eicosatetraenoyl-sn-glycero-3-phosphate + ADP + H(+) [RHEA:40351]
  1-hexadecanoyl-2-(5Z,8Z,11Z,14Z-eicosatetraenoyl)-sn-glycerol + ATP = 1-hexadecanoyl-2-(5Z,8Z,11Z,14Z-eicosatetraenoyl)-sn-glycero-3-phosphate + ADP + H(+) [RHEA:40335]
  1,2-di-(9Z,12Z-octadecadienoyl)-sn-glycerol + ATP = 1,2-di-(9Z,12Z-octadecadienoyl)-sn-glycero-3-phosphate + ADP + H(+) [RHEA:40355]
Member: retinol O-fatty-acyltransferase (EC 2.3.1.76); diacylglycerol O-acyltransferase (EC 2.3.1.20). Genes: ENSSDUG00000007680.1 (A0A3B4TXV3)
  1-O-(9Z-octadecenyl)-glycerol + (9Z)-octadecenoyl-CoA = 1-O-(9Z-octadecyl)-3-(9Z-octadecenoyl)-glycerol + CoA [RHEA:55340]
  1,2-di-(9Z-octadecenoyl)-sn-glycerol + (9Z)-octadecenoyl-CoA = 1,2,3-tri-(9Z-octadecenoyl)-glycerol + CoA [RHEA:38219]
  hexadecan-1-ol + hexadecanoyl-CoA = hexadecyl hexadecanoate + CoA [RHEA:38167]
  13-cis-retinol + hexadecanoyl-CoA = 13-cis-retinyl hexadecanoate + CoA [RHEA:55296]
  2-(9Z-octadecenoyl)-glycerol + hexadecanoyl-CoA = 1-hexadecanoyl-2-(9Z-octadecenoyl)-sn-glycerol + CoA [RHEA:38071]
  all-trans-retinol + an acyl-CoA = an all-trans-retinyl ester + CoA [RHEA:11488]
  1-octadecanoyl-2-(5Z,8Z,11Z,14Z-eicosatetraenoyl)-sn-glycerol + (9Z)-octadecenoyl-CoA = 1-octadecanoyl-2-(5Z,8Z,11Z,14Z)-eicosatetraenoyl-3-(9Z)-octadecenoyl-sn-glycerol + CoA [RHEA:38307]
  1,2-di-(9Z-octadecenoyl)-sn-glycerol + hexadecanoyl-CoA = 1,2-di-(9Z)-octadecenoyl-3-hexadecanoyl-sn-glycerol + CoA [RHEA:38163]
  2,3-di-(9Z)-octadecenoyl-sn-glycerol + (9Z)-octadecenoyl-CoA = 1,2,3-tri-(9Z-octadecenoyl)-glycerol + CoA [RHEA:38439]
  hexadecane-1,2-diol + 2 hexadecanoyl-CoA = 1,2-O,O-dihexadecanoyl-1,2-hexadecanediol + 2 CoA [RHEA:38211]
  hexadecane-1,2-diol + hexadecanoyl-CoA = 2-hydroxyhexadecyl hexadecanoate + CoA [RHEA:38171]
  1,3-di-(9Z-octadecenoyl)-glycerol + (9Z)-octadecenoyl-CoA = 1,2,3-tri-(9Z-octadecenoyl)-glycerol + CoA [RHEA:38435]
  an acyl-CoA + a 1,2-diacyl-sn-glycerol = a triacyl-sn-glycerol + CoA [RHEA:10868]
  all-trans-retinol + hexadecanoyl-CoA = all-trans-retinyl hexadecanoate + CoA [RHEA:38175]
  2-(9Z-octadecenoyl)-glycerol + (9Z)-octadecenoyl-CoA = 1,2-di-(9Z-octadecenoyl)-sn-glycerol + CoA [RHEA:37911]
  1-(9Z-octadecenoyl)-glycerol + (9Z)-octadecenoyl-CoA = 1,2-di-(9Z-octadecenoyl)-glycerol + CoA [RHEA:37915]
  1,2-di-(9Z-octadecenoyl)-glycerol + (9Z)-octadecenoate + H(+) = 1,2,3-tri-(9Z-octadecenoyl)-glycerol + H2O [RHEA:38379]
  1-O-(9Z-octadecyl)-3-(9Z-octadecenoyl)-glycerol + (9Z)-octadecenoyl-CoA = 1-O-(9Z-octadecenyl)-2,3-di-(9Z-octadecenoyl)glycerol + CoA [RHEA:55344]
